# extrahepatic bile duct adenocarcinoma

Organism: Mus musculus
Source: Rat Genome Database disease ontology annotations
Evidence codes: ISO sequence orthology

An extrahepatic bile duct carcinoma that derives from epithelial cells of glandular origin.

Genes annotated directly (4):
- Bap1 (Brca1 associated protein 1): disease progression, ISO PMID:25536104
- Pbrm1 (polybromo 1): disease progression, ISO PMID:25536104
- Rac1 (Rac family small GTPase 1): ISO PMID:21537609
- Slc7a5 (solute carrier family 7 (cationic amino acid transporter, y+ system), member 5): disease progression, ISO PMID:24890221

Identifier: DOID:3495
Synonyms: adenocarcinoma of extrahepatic bile duct; extrahepatic cholangiocarcinoma; extrahepatic cholangiocarcinomas
Parent terms: is a extrahepatic bile duct carcinoma; is a bile duct adenocarcinoma
